phaeogem Hapterophycus canaliculatus MALE: cis-vaccenate biosynthesis
Organism: Hapterophycus canaliculatus
5 reactions and 45 genes.

reaction | equation | compartment | EC | gene rule | PMID
2.3.1.179-RXN: (Z)-hexadec-11-enoyl-[acyl-carrier protein]:malonyl-[acyl-carrier protein] C-acyltransferase (decarboxylating) | a palmitoleoyl-[acp] + a malonyl-[acp] + H+ => an (11Z)-3-oxooctadec-11-enoyl-[acp] + CO2 + a soluble [acyl-carrier protein] | cytosol | - | (H_canaliculatus_M_contigs31854_1_1) or (H_canaliculatus_M_contigs44651_2_1 and H_canaliculatus_M_contigs44651_1_1 and H_canaliculatus_M_contigs24232_1_1 and H_canaliculatus_M_contigs26419_1_1) or (H_canaliculatus_M_contigs12305_1_1 and H_canaliculatus_M_contigs26607_1_1 and H_canaliculatus_M_contigs53453_1_1) or (H_canaliculatus_M_contigs23012_1_1) or (H_canaliculatus_M_contigs12305_1_1) or (H_canaliculatus_M_contigs44651_2_1 and H_canaliculatus_M_contigs44651_1_1 and H_canaliculatus_M_contigs24232_1_1) or (H_canaliculatus_M_contigs23012_1_1 and H_canaliculatus_M_contigs21923_1_1) or (H_canaliculatus_M_contigs26419_1_1) or (H_canaliculatus_M_contigs44651_2_1 and H_canaliculatus_M_contigs44651_1_1) or (H_canaliculatus_M_contigs44651_1_1) or (H_canaliculatus_M_contigs26607_1_1) or (H_canaliculatus_M_contigs53453_1_1) or (H_canaliculatus_M_contigs60562_1_1) or (H_canaliculatus_M_contigs12305_1_1 and H_canaliculatus_M_contigs26419_1_1 and H_canaliculatus_M_contigs26607_1_1 and H_canaliculatus_M_contigs24232_1_1 and H_canaliculatus_M_contigs44651_1_1 and H_canaliculatus_M_contigs53453_1_1 and H_canaliculatus_M_contigs44651_2_1) or (H_canaliculatus_M_contigs23012_1_1 and H_canaliculatus_M_contigs31854_1_1 and H_canaliculatus_M_contigs21923_1_1) or (H_canaliculatus_M_contigs57990_1_1) or (H_canaliculatus_M_contigs59235_1_1) | -
RXN-9556: 3-oxo-cis-vaccenoyl-[acyl-carrier protein] reductase | an (11Z)-3-oxooctadec-11-enoyl-[acp] + NADPH + H+ => a (3R,11Z)-3-hydroxyoctadec-11-enoyl-[acp] + NADP+ | cytosol | - | (H_canaliculatus_M_contigs17770_1_1) or (H_canaliculatus_M_contigs3313_2_1) or (H_canaliculatus_M_contigs11964_1_1) or (H_canaliculatus_M_contigs75203_1_1) or (H_canaliculatus_M_contigs68020_1_1) or (H_canaliculatus_M_contigs565_1_1) or (H_canaliculatus_M_contigs43731_1_1 and H_canaliculatus_M_contigs53778_1_1) or (H_canaliculatus_M_contigs12136_1_1) or (H_canaliculatus_M_contigs14304_1_1 and H_canaliculatus_M_contigs43181_1_1) or (H_canaliculatus_M_contigs62552_1_1 and H_canaliculatus_M_contigs15577_1_1 and H_canaliculatus_M_contigs565_1_1 and H_canaliculatus_M_contigs34203_1_1) or (H_canaliculatus_M_contigs3313_2_1 and H_canaliculatus_M_contigs25390_1_1) or (H_canaliculatus_M_contigs17770_1_1 and H_canaliculatus_M_contigs12136_1_1) or (H_canaliculatus_M_contigs43731_1_1 and H_canaliculatus_M_contigs73919_1_1 and H_canaliculatus_M_contigs68020_1_1 and H_canaliculatus_M_contigs70505_1_1 and H_canaliculatus_M_contigs1306_1_1 and H_canaliculatus_M_contigs53778_1_1) or (H_canaliculatus_M_contigs17481_2_1) or (H_canaliculatus_M_contigs73919_1_1 and H_canaliculatus_M_contigs1306_1_1) or (H_canaliculatus_M_contigs1306_1_1) or (H_canaliculatus_M_contigs72591_1_1) or (H_canaliculatus_M_contigs73919_1_1 and H_canaliculatus_M_contigs70505_1_1 and H_canaliculatus_M_contigs1306_1_1) or (H_canaliculatus_M_contigs43731_1_1) or (H_canaliculatus_M_contigs10722_2_1) or (H_canaliculatus_M_contigs57898_1_1) | -
RXN-9557: 3-hydroxy-cis-vaccenoyl-[acyl-carrier protein] dehydratase | a (3R,11Z)-3-hydroxyoctadec-11-enoyl-[acp] => a (2E,11Z)-octadeca-2,11-dienoyl-[acp] + H2O | cytosol | - | H_canaliculatus_M_contigs6846_1_2 and H_canaliculatus_M_contigs17787_1_1 | -
RXN-9558 | a (2E,11Z)-octadeca-2,11-dienoyl-[acp] + NADH + H+ => a cis-vaccenoyl-[acp] + NAD+ | cytosol | - | (H_canaliculatus_M_contigs28239_1_1) or (H_canaliculatus_M_contigs44067_1_1 and H_canaliculatus_M_contigs50480_1_1) or (H_canaliculatus_M_contigs44067_1_1 and H_canaliculatus_M_contigs11596_3_1 and H_canaliculatus_M_contigs50480_1_1) or (H_canaliculatus_M_contigs11596_3_1) | -
RXN-9555 | a cis-vaccenoyl-[acp] + H2O => cis-vaccenate + a soluble [acyl-carrier protein] + H+ | cytosol | - | (H_canaliculatus_M_contigs27275_1_1) or (H_canaliculatus_M_contigs31094_2_1) or (H_canaliculatus_M_contigs6131_1_1) or (H_canaliculatus_M_contigs58444_1_1) or (H_canaliculatus_M_contigs31094_2_1 and H_canaliculatus_M_contigs58444_1_1) or (H_canaliculatus_M_contigs6131_1_1 and H_canaliculatus_M_contigs27275_1_1) | -